Organism: Solanum lycopersicum
Source: MapMan bin assignment (MapMan store resource 539)

Genes assigned to this bin (1):
- Solyc06g072270

MapMan bin: Plant reproduction > gametogenesis > male gametophyt > regulatory protein (DUO3)
Identifier: 28.2.2.3
Parent bin: Plant reproduction > gametogenesis > male gametophyt
